# Ascorbate and aldarate metabolism - Myxine glutinosa (Atlantic hagfish)
KEGG pathway mglt00053
Organism: Myxine glutinosa (Atlantic hagfish)
Derived from the reference map by orthology, which does not show that the pathway is active here.
Only part of this genome's gene assignments is listed here.
Class: Metabolism > Carbohydrate metabolism

Reactions
  UDP-glucose => UDP-glucuronate. UDP-glucose + H2O + 2 NAD+ <=> UDP-glucuronate + 2 NADH + 2 H+ (R00286, EC 1.1.1.22). Catalysed by UDPglucose 6-dehydrogenase: UGDH (137417549).
  D-Glucuronolactone <=> D-Glucarate. D-Glucuronolactone + NAD+ + 2 H2O <=> D-Glucarate + NADH + H+ (R02957, EC 1.2.1.3). Catalysed by aldehyde dehydrogenase family 9 member A1: ALDH9A1 (137432805).
